Organism: Teichococcus oryzae. Proteins placed by automatic annotation (unreviewed entries).

Member: D-alanine--D-alanine ligase (EC 6.3.2.4). Genes: ddl (F0Q34_03280, A0A5B2TLU1)
  2 D-alanine + ATP = D-alanyl-D-alanine + ADP + phosphate + H(+) [RHEA:11224]
Member: UDP-N-acetylmuramate dehydrogenase (EC 1.3.1.98). Genes: murB (F0Q34_03285, A0A5B2TLB8)
  UDP-N-acetyl-alpha-D-muramate + NADP(+) = UDP-N-acetyl-3-O-(1-carboxyvinyl)-alpha-D-glucosamine + NADPH + H(+) [RHEA:12248]
Member: UDP-N-acetylmuramoyl-L-alanine--D-glutamate ligase (EC 6.3.2.9). Genes: murD (F0Q34_03305, A0A5B2TKP1)
  UDP-N-acetyl-alpha-D-muramoyl-L-alanine + D-glutamate + ATP = UDP-N-acetyl-alpha-D-muramoyl-L-alanyl-D-glutamate + ADP + phosphate + H(+) [RHEA:16429]
Member: UDP-N-acetylglucosamine 1-carboxyvinyltransferase (EC 2.5.1.7). Genes: murA (F0Q34_18420, A0A5B2TD24)
  phosphoenolpyruvate + UDP-N-acetyl-alpha-D-glucosamine = UDP-N-acetyl-3-O-(1-carboxyvinyl)-alpha-D-glucosamine + phosphate [RHEA:18681]
Member: UDP-N-acetylmuramate--L-alanine ligase (EC 6.3.2.8). Genes: murC (F0Q34_03290, A0A5B2TJS4)
  UDP-N-acetyl-alpha-D-muramate + L-alanine + ATP = UDP-N-acetyl-alpha-D-muramoyl-L-alanine + ADP + phosphate + H(+) [RHEA:23372]
Member: UDP-N-acetylmuramoyl-L-alanyl-D-glutamate--2,6-diaminopimelate ligase (EC 6.3.2.13). Genes: murE (F0Q34_03320, A0A5B2TJQ0)
  UDP-N-acetyl-alpha-D-muramoyl-L-alanyl-D-glutamate + meso-2,6-diaminopimelate + ATP = UDP-N-acetyl-alpha-D-muramoyl-L-alanyl-gamma-D-glutamyl-meso-2,6-diaminopimelate + ADP + phosphate + H(+) [RHEA:23676]
Member: peptidoglycan glycosyltransferase (EC 2.4.99.28). Genes: F0Q34_12000 (A0A5B2TG30), mtgA (F0Q34_09440, A0A5B2TH75), F0Q34_07995 (A0A5B2TI50), F0Q34_07070 (A0A5B2TI78), rodA (F0Q34_03500, A0A5B2TJY3)
  [GlcNAc-(1->4)-Mur2Ac(oyl-L-Ala-gamma-D-Glu-L-Lys-D-Ala-D-Ala)](n)-di-trans,octa-cis-undecaprenyl diphosphate + beta-D-GlcNAc-(1->4)-Mur2Ac(oyl-L-Ala-gamma-D-Glu-L-Lys-D-Ala-D-Ala)-di-trans,octa-cis-undecaprenyl diphosphate = [GlcNAc-(1->4)-Mur2Ac(oyl-L-Ala-gamma-D-Glu-L-Lys-D-Ala-D-Ala)](n+1)-di-trans,octa-cis-undecaprenyl diphosphate + di-trans,octa-cis-undecaprenyl diphosphate + H(+) [RHEA:23708]
Member: UDP-N-acetylmuramoyl-tripeptide--D-alanyl-D-alanine ligase (EC 6.3.2.10). Genes: murF (F0Q34_03315, A0A5B2TJU9)
  D-alanyl-D-alanine + UDP-N-acetyl-alpha-D-muramoyl-L-alanyl-gamma-D-glutamyl-meso-2,6-diaminopimelate + ATP = UDP-N-acetyl-alpha-D-muramoyl-L-alanyl-gamma-D-glutamyl-meso-2,6-diaminopimeloyl-D-alanyl-D-alanine + ADP + phosphate + H(+) [RHEA:28374]
Member: phospho-N-acetylmuramoyl-pentapeptide-transferase (EC 2.7.8.13). Genes: mraY (F0Q34_03310, A0A5B2TL31)
  UDP-N-acetyl-alpha-D-muramoyl-L-alanyl-gamma-D-glutamyl-meso-2,6-diaminopimeloyl-D-alanyl-D-alanine + di-trans,octa-cis-undecaprenyl phosphate = di-trans,octa-cis-undecaprenyl diphospho-N-acetyl-alpha-D-muramoyl-L-alanyl-D-glutamyl-meso-2,6-diaminopimeloyl-D-alanyl-D-alanine + UMP [RHEA:28386]
Member: undecaprenyldiphospho-muramoylpentapeptide beta-N-acetylglucosaminyltransferase (EC 2.4.1.227). Genes: murG (F0Q34_03295, A0A5B2TJS1)
  di-trans,octa-cis-undecaprenyl diphospho-N-acetyl-alpha-D-muramoyl-L-alanyl-D-glutamyl-meso-2,6-diaminopimeloyl-D-alanyl-D-alanine + UDP-N-acetyl-alpha-D-glucosamine = di-trans,octa-cis-undecaprenyl diphospho-[N-acetyl-alpha-D-glucosaminyl-(1->4)]-N-acetyl-alpha-D-muramoyl-L-alanyl-D-glutamyl-meso-2,6-diaminopimeloyl-D-alanyl-D-alanine + UDP + H(+) [RHEA:31227]
Other members. Genes: F0Q34_14380 (A0A5B2TEC4), murJ (F0Q34_06490, A0A5B2TGV4), F0Q34_05890 (A0A5B2TLE2)

Pathway: peptidoglycan biosynthesis (cell wall biogenesis) in Teichococcus oryzae.
